Organism: Dentipellis fragilis. Proteins placed by automatic annotation (unreviewed entries).

Other members. Genes: EVG20_g10217 (A0A4Y9XVQ1), EVG20_g9570 (A0A4Y9XYM7), EVG20_g8918 (A0A4Y9Y4W9), EVG20_g8607 (A0A4Y9Y570), EVG20_g8294 (A0A4Y9Y7N5), EVG20_g8637 (A0A4Y9Y8P5), EVG20_g6266 (A0A4Y9YP47), EVG20_g5210 (A0A4Y9YTJ1), EVG20_g5475 (A0A4Y9YWV8), EVG20_g2681 (A0A4Y9Z6F7), EVG20_g2798 (A0A4Y9Z6P4), EVG20_g2626 (A0A4Y9Z960), EVG20_g1485 (A0A4Y9ZAD9)

Pathway: glycosylphosphatidylinositol-anchor biosynthesis (glycolipid biosynthesis) in Dentipellis fragilis.
